Biotin biosynthesis in Clostridium colinum DSM 6011

Genome GCF_940677205.1 (Clostridia); 4 of 8 orthologous groups present.

- BioA, Adenosylmethionine-8-amino-7-oxononanoate aminotransferase (COG0161; EC 2.6.1.62): NBW53_RS08745 (WP_250277883.1, 445 aa)
  (8S)-8-amino-7-oxononanoate + S-adenosyl-L-methionine = S-adenosyl-4-methylsulfanyl-2-oxobutanoate + (7R,8S)-7,8-diammoniononanoate
- BioD, Dethiobiotin synthetase (COG0132; EC 6.3.3.3): NBW53_RS08750 (WP_250277884.1, 217 aa)
  (7R,8S)-7,8-diammoniononanoate + CO2 + ATP = (4R,5S)-dethiobiotin + ADP + phosphate + 3 H(+)
- BioB, Biotin synthase (COG0502; EC 2.8.1.6): NBW53_RS04860 (WP_250278959.1, 366 aa), NBW53_RS08755 (WP_250277885.1, 322 aa)
  (4R,5S)-dethiobiotin + (sulfur carrier)-SH + 2 reduced [2Fe-2S]-[ferredoxin] + 2 S-adenosyl-L-methionine = (sulfur carrier)-H + biotin + 2 5'-deoxyadenosine + 2 L-methionine + 2 oxidized [2Fe-2S]-[ferredoxin]
- BirA2, Biotin-protein ligase (COG0340; EC 6.3.4.15): NBW53_RS04120 (WP_250278818.1, 326 aa)
  biotin + L-lysyl-[protein] + ATP = N(6)-biotinyl-L-lysyl-[protein] + AMP + diphosphate + H(+)
Not found in this genome: UbiE (COG2226), CypX (COG2124), BioW (COG1424), BioF (COG0156)
